Organism: Homo sapiens

Predicted complexes listed under this subunit:
[this subunit], CFAP45 [hu.MAP3]

Subunit: DYNLRB2